Malonyl-CoA biosynthesis in Weissella muntiaci

Class: Lipid metabolism. Proteins placed by automatic annotation (unreviewed entries).

Sub-pathway: malonyl-CoA from acetyl-CoA
Step 1 of 1: biotin carboxylase (EC 6.3.4.14). Genes: accC (ESZ50_03880, A0A6C2C9Z1)
  N(6)-biotinyl-L-lysyl-[protein] + hydrogencarbonate + ATP = N(6)-carboxybiotinyl-L-lysyl-[protein] + ADP + phosphate + H(+) [RHEA:13501]
Step 1 of 1: acetyl-CoA carboxytransferase (EC 2.1.3.15). Genes: ESZ50_03870 (A0A6C2C832), accD (ESZ50_03875, A0A6C2C956)
  N(6)-carboxybiotinyl-L-lysyl-[protein] + acetyl-CoA = N(6)-biotinyl-L-lysyl-[protein] + malonyl-CoA [RHEA:54728]
